Bacterial cellulose biosynthesis in Azotobacter chroococcum NCIMB 8003

Class: Glycan metabolism. Proteins placed by automatic annotation (unreviewed entries).

Member: cellulose synthase (UDP-forming) (EC 2.4.1.12). Genes: bcsAB (Achr_35870, A0A0C4WJZ5)
  [(1->4)-beta-D-glucosyl](n) + UDP-alpha-D-glucose = [(1->4)-beta-D-glucosyl](n+1) + UDP + H(+) [RHEA:19929]
Other members. Genes: bcsC (Achr_35880, A0A0C4WQP2)
